One subsystem of EMBL GEMs Collinsella bouchesdurhonensis Marseille P3296, a genome-scale metabolic model of Collinsella bouchesdurhonensis Marseille P3296: 68 reactions and 15 genes.
The model file names no subsystems; reactions are grouped by the subsystem or pathway that their identifiers have in BiGG, VMH, KEGG or MetaCyc, so a group may be only a fragment of its pathway.

1. 1,2 diacylglycerol transport via flipping (periplasm to cytoplasm, n-C12:0)
   1,2-Diacyl-sn-glycerol (didodecanoyl, n-C12:0) [periplasm] -> 1,2-Diacyl-sn-glycerol (didodecanoyl, n-C12:0) [cytosol]

2. 1,2 diacylglycerol transport via flipping (periplasm to cytoplasm, n-C14:0)
   1,2-Diacyl-sn-glycerol (ditetradecanoyl, n-C14:0) [periplasm] -> 1,2-Diacyl-sn-glycerol (ditetradecanoyl, n-C14:0) [cytosol]

3. 1,2 diacylglycerol transport via flipping (periplasm to cytoplasm, n-C14:1)
   1,2-Diacyl-sn-glycerol (ditetradec-7-enoyl, n-C14:1) [periplasm] -> 1,2-Diacyl-sn-glycerol (ditetradec-7-enoyl, n-C14:1) [cytosol]

4. 1,2 diacylglycerol transport via flipping (periplasm to cytoplasm, n-C16:0)
   1,2-Diacyl-sn-glycerol (dihexadecanoyl, n-C16:0) [periplasm] -> 1,2-Diacyl-sn-glycerol (dihexadecanoyl, n-C16:0) [cytosol]

5. 1,2 diacylglycerol transport via flipping (periplasm to cytoplasm, n-C16:1)
   1,2-Diacyl-sn-glycerol (dihexadec-9-enoyl, n-C16:1) [periplasm] -> 1,2-Diacyl-sn-glycerol (dihexadec-9-enoyl, n-C16:1) [cytosol]

6. 1,2 diacylglycerol transport via flipping (periplasm to cytoplasm, n-C18:0)
   1,2-Diacyl-sn-glycerol (dioctadecanoyl, n-C18:0) [periplasm] -> 1,2-Diacyl-sn-glycerol (dioctadecanoyl, n-C18:0) [cytosol]

7. 1,2 diacylglycerol transport via flipping (periplasm to cytoplasm, n-C18:1)
   1,2-Diacyl-sn-glycerol (dioctadec-11-enoyl, n-C18:1) [periplasm] -> 1,2-Diacyl-sn-glycerol (dioctadec-11-enoyl, n-C18:1) [cytosol]

8. 2-Acyl-sn-glycero-3-phosphatidate (n-C12:0) transporter via facilitated diffusion (periplasm)
   2-dodecanoyl-sn-glycerol 3-phosphate [periplasm] -> 2-dodecanoyl-sn-glycerol 3-phosphate [cytosol]

9. 2-Acyl-sn-glycero-3-phosphatidate (n-C14:0) transporter via facilitated diffusion (periplasm)
   2-tetradecanoyl-sn-glycerol 3-phosphate [periplasm] -> 2-tetradecanoyl-sn-glycerol 3-phosphate [cytosol]

10. 2-Acyl-sn-glycero-3-phosphatidate (n-C14:1) transporter via facilitated diffusion (periplasm)
   2-tetradec-7-enoyl-sn-glycerol 3-phosphate [periplasm] -> 2-tetradec-7-enoyl-sn-glycerol 3-phosphate [cytosol]

11. 2-Acyl-sn-glycero-3-phosphatidate (n-C16:1) transporter via facilitated diffusion (periplasm)
   2-hexadec-9-enoyl-sn-glycerol 3-phosphate [periplasm] -> 2-hexadec-9-enoyl-sn-glycerol 3-phosphate [cytosol]

12. 2-Acyl-sn-glycero-3-phosphatidate (n-C18:1) transporter via facilitated diffusion (periplasm)
   2-octadec-11-enoyl-sn-glycerol 3-phosphate [periplasm] -> 2-octadec-11-enoyl-sn-glycerol 3-phosphate [cytosol]

13. 2-Acyl-sn-glycero-3-phosphoethanolamine (n-C12:0) transporter via facilitated diffusion (periplasm)
   2-Acyl-sn-glycero-3-phosphoethanolamine (n-C12:0) [periplasm] -> 2-Acyl-sn-glycero-3-phosphoethanolamine (n-C12:0) [cytosol]

14. 2-Acyl-sn-glycero-3-phosphoethanolamine (n-C14:0) transporter via facilitated diffusion (periplasm)
   2-Acyl-sn-glycero-3-phosphoethanolamine (n-C14:0) [periplasm] -> 2-Acyl-sn-glycero-3-phosphoethanolamine (n-C14:0) [cytosol]

15. 2-Acyl-sn-glycero-3-phosphoethanolamine (n-C14:1) transporter via facilitated diffusion (periplasm)
   2-Acyl-sn-glycero-3-phosphoethanolamine (n-C14:1) [periplasm] -> 2-Acyl-sn-glycero-3-phosphoethanolamine (n-C14:1) [cytosol]

16. 2-Acyl-sn-glycero-3-phosphoethanolamine (n-C16:0) transporter via facilitated diffusion (periplasm)
   2-Acyl-sn-glycero-3-phosphoethanolamine (n-C16:0) [periplasm] -> 2-Acyl-sn-glycero-3-phosphoethanolamine (n-C16:0) [cytosol]

17. 2-Acyl-sn-glycero-3-phosphoethanolamine (n-C18:0) transporter via facilitated diffusion (periplasm)
   2-Acyl-sn-glycero-3-phosphoethanolamine (n-C18:0) [periplasm] -> 2-Acyl-sn-glycero-3-phosphoethanolamine (n-C18:0) [cytosol]

18. 2-Acyl-sn-glycero-3-phosphoethanolamine (n-C18:1) transporter via facilitated diffusion (periplasm)
   2-Acyl-sn-glycero-3-phosphoethanolamine (n-C18:1) [periplasm] -> 2-Acyl-sn-glycero-3-phosphoethanolamine (n-C18:1) [cytosol]

19. 4 hydroxyphenylacetate transport in via proton symport periplasm
   H+ [periplasm] + 4-Hydroxyphenylacetate [periplasm] -> H+ [cytosol] + 4-Hydroxyphenylacetate [cytosol]
   Genes: BQ9843_RS05060 [WP_040219477_1]

20. Adenine transport via proton symport (reversible) (periplasm)
   Adenine [periplasm] + H+ [periplasm] <-> Adenine [cytosol] + H+ [cytosol]
   Genes: BQ9843_RS00210 [WP_022387162_1]

21. L-arginine transport via ABC system (periplasm), EC 3.6.3.21
   ATP [cytosol] + H2O [cytosol] + L-Arginine [periplasm] -> ADP [cytosol] + L-Arginine [cytosol] + H+ [cytosol] + Phosphate [cytosol]
   Genes: BQ9843_RS01580 [WP_075843603_1] and WP_083647932.1

22. L-cysteine uptake via ABC system (periplasm), EC 3.6.3.21
   ATP [cytosol] + H2O [cytosol] + L-Cysteine [periplasm] -> ADP [cytosol] + L-Cysteine [cytosol] + H+ [cytosol] + Phosphate [cytosol]
   Genes: BQ9843_RS01580 [WP_075843603_1] and BQ9843_RS01590 [WP_075843604_1] and WP_083647959.1

23. D-arabinose transport via proton antiport (periplasm)
   H+ [periplasm] + D Arabinose [cytosol] -> H+ [cytosol] + D Arabinose [periplasm]
   Genes: BQ9843_RS00900 [WP_075843512_1] or BQ9843_RS01775 [WP_075843631_1]

24. Enterochelin transport2 via ABC system periplasm
   ATP [cytosol] + Enterochelin [cytosol] + H2O [cytosol] -> ADP [cytosol] + H+ [cytosol] + Phosphate [cytosol] + Enterochelin [periplasm]
   Genes: BQ9843_RS01645 [WP_075843612_1]

25. L-fucose transport via proton symport (periplasm)
   L-Fucose [periplasm] + H+ [periplasm] <-> L-Fucose [cytosol] + H+ [cytosol]
   Genes: BQ9843_RS07260 [WP_075844478_1]

26. L-galactonate transport via proton symport (periplasm)
   L-Galactonate [periplasm] + H+ [periplasm] -> L-Galactonate [cytosol] + H+ [cytosol]

27. Glycerol transport via channel (periplasm)
   Glycerol [cytosol] <-> Glycerol [periplasm]
   Genes: none (spontaneous)

28. H2O transport via diffusion (periplasm)
   H2O [periplasm] <-> H2O [cytosol]
   Genes: none (spontaneous)

29. L-lysine transport via ABC system (periplasm), EC 3.6.3.21
   ATP [cytosol] + H2O [cytosol] + L-Lysine [periplasm] -> ADP [cytosol] + H+ [cytosol] + L-Lysine [cytosol] + Phosphate [cytosol]
   Genes: BQ9843_RS01580 [WP_075843603_1] and WP_083647932.1

30. Phosphatidate transport via ABC system (n-C12:0, periplasm)
   ATP [cytosol] + H2O [cytosol] + 1,2-didodecanoyl-sn-glycerol 3-phosphate [cytosol] -> ADP [cytosol] + H+ [cytosol] + Phosphate [cytosol] + 1,2-didodecanoyl-sn-glycerol 3-phosphate [periplasm]
   Genes: WP_075844190.1 or BQ9843_RS05815 [WP_075844258_1]

31. Phosphatidate transport via ABC system (n-C14:0, periplasm)
   ATP [cytosol] + H2O [cytosol] + 1,2-ditetradecanoyl-sn-glycerol 3-phosphate [cytosol] -> ADP [cytosol] + H+ [cytosol] + Phosphate [cytosol] + 1,2-ditetradecanoyl-sn-glycerol 3-phosphate [periplasm]
   Genes: WP_075844190.1 or BQ9843_RS05815 [WP_075844258_1]

32. Phosphatidate transport via ABC system (n-C14:1, periplasm)
   ATP [cytosol] + H2O [cytosol] + 1,2-ditetradec-7-enoyl-sn-glycerol 3-phosphate [cytosol] -> ADP [cytosol] + H+ [cytosol] + Phosphate [cytosol] + 1,2-ditetradec-7-enoyl-sn-glycerol 3-phosphate [periplasm]
   Genes: WP_075844190.1 or BQ9843_RS05815 [WP_075844258_1]

33. Phosphatidate transport via ABC system (n-C16:0, periplasm)
   ATP [cytosol] + H2O [cytosol] + 1,2-dihexadecanoyl-sn-glycerol 3-phosphate [cytosol] -> ADP [cytosol] + H+ [cytosol] + Phosphate [cytosol] + 1,2-dihexadecanoyl-sn-glycerol 3-phosphate [periplasm]
   Genes: WP_075844190.1 or BQ9843_RS05815 [WP_075844258_1]

34. Phosphatidate transport via ABC system (n-C16:1, periplasm)
   ATP [cytosol] + H2O [cytosol] + 1,2-dihexadec-9-enoyl-sn-glycerol 3-phosphate [cytosol] -> ADP [cytosol] + H+ [cytosol] + Phosphate [cytosol] + 1,2-dihexadec-9-enoyl-sn-glycerol 3-phosphate [periplasm]
   Genes: WP_075844190.1 or BQ9843_RS05815 [WP_075844258_1]

35. Phosphatidate transport via ABC system (n-C18:0, periplasm)
   ATP [cytosol] + H2O [cytosol] + 1,2-dioctadecanoyl-sn-glycerol 3-phosphate [cytosol] -> ADP [cytosol] + H+ [cytosol] + Phosphate [cytosol] + 1,2-dioctadecanoyl-sn-glycerol 3-phosphate [periplasm]
   Genes: WP_075844190.1 or BQ9843_RS05815 [WP_075844258_1]

36. Phosphatidate transport via ABC system (n-C18:1, periplasm)
   ATP [cytosol] + H2O [cytosol] + 1,2-dioctadec-11-enoyl-sn-glycerol 3-phosphate [cytosol] -> ADP [cytosol] + H+ [cytosol] + Phosphate [cytosol] + 1,2-dioctadec-11-enoyl-sn-glycerol 3-phosphate [periplasm]
   Genes: WP_075844190.1 or BQ9843_RS05815 [WP_075844258_1]

37. Phosphatidylethanolamine transport via ABC system (n-C12:0, periplasm)
   ATP [cytosol] + H2O [cytosol] + Phosphatidylethanolamine (didodecanoyl, n-C12:0) [cytosol] -> ADP [cytosol] + H+ [cytosol] + Phosphate [cytosol] + Phosphatidylethanolamine (didodecanoyl, n-C12:0) [periplasm]
   Genes: WP_075844190.1 or BQ9843_RS05815 [WP_075844258_1]

38. Phosphatidylethanolamine transport via ABC system (n-C14:0, periplasm)
   ATP [cytosol] + H2O [cytosol] + Phosphatidylethanolamine (ditetradecanoyl, n-C14:0) [cytosol] -> ADP [cytosol] + H+ [cytosol] + Phosphate [cytosol] + Phosphatidylethanolamine (ditetradecanoyl, n-C14:0) [periplasm]
   Genes: WP_075844190.1 or BQ9843_RS05815 [WP_075844258_1]

39. Phosphatidylethanolamine transport via ABC system (n-C14:1, periplasm)
   ATP [cytosol] + H2O [cytosol] + Phosphatidylethanolamine (ditetradec-7-enoyl, n-C14:1) [cytosol] -> ADP [cytosol] + H+ [cytosol] + Phosphate [cytosol] + Phosphatidylethanolamine (ditetradec-7-enoyl, n-C14:1) [periplasm]
   Genes: WP_075844190.1 or BQ9843_RS05815 [WP_075844258_1]

40. Phosphatidylethanolamine transport via ABC system (n-C16:0, periplasm)
   ATP [cytosol] + H2O [cytosol] + Phosphatidylethanolamine (dihexadecanoyl, n-C16:0) [cytosol] -> ADP [cytosol] + H+ [cytosol] + Phosphate [cytosol] + Phosphatidylethanolamine (dihexadecanoyl, n-C16:0) [periplasm]
   Genes: WP_075844190.1 or BQ9843_RS05815 [WP_075844258_1]

41. Phosphatidylethanolamine transport via ABC system (n-C18:0, periplasm)
   ATP [cytosol] + H2O [cytosol] + Phosphatidylethanolamine (dioctadecanoyl, n-C18:0) [cytosol] -> ADP [cytosol] + H+ [cytosol] + Phosphate [cytosol] + Phosphatidylethanolamine (dioctadecanoyl, n-C18:0) [periplasm]
   Genes: WP_075844190.1 or BQ9843_RS05815 [WP_075844258_1]

42. Phosphatidylethanolamine transport via ABC system (n-C18:1, periplasm)
   ATP [cytosol] + H2O [cytosol] + Phosphatidylethanolamine (dioctadec-11-enoyl, n-C18:1) [cytosol] -> ADP [cytosol] + H+ [cytosol] + Phosphate [cytosol] + Phosphatidylethanolamine (dioctadec-11-enoyl, n-C18:1) [periplasm]
   Genes: WP_075844190.1 or BQ9843_RS05815 [WP_075844258_1]

43. Phosphatidylglycerol transport via ABC system (n-C12:0, periplasm)
   ATP [cytosol] + H2O [cytosol] + Phosphatidylglycerol (didodecanoyl, n-C12:0) [cytosol] -> ADP [cytosol] + H+ [cytosol] + Phosphate [cytosol] + Phosphatidylglycerol (didodecanoyl, n-C12:0) [periplasm]
   Genes: WP_075844190.1 or BQ9843_RS05815 [WP_075844258_1]

44. Phosphatidylglycerol transport via ABC system (n-C14:0, periplasm)
   ATP [cytosol] + H2O [cytosol] + Phosphatidylglycerol (ditetradecanoyl, n-C14:0) [cytosol] -> ADP [cytosol] + H+ [cytosol] + Phosphate [cytosol] + Phosphatidylglycerol (ditetradecanoyl, n-C14:0) [periplasm]
   Genes: WP_075844190.1 or BQ9843_RS05815 [WP_075844258_1]

45. Phosphatidylglycerol transport via ABC system (n-C14:1, periplasm)
   ATP [cytosol] + H2O [cytosol] + Phosphatidylglycerol (ditetradec-7-enoyl, n-C14:1) [cytosol] -> ADP [cytosol] + H+ [cytosol] + Phosphate [cytosol] + Phosphatidylglycerol (ditetradec-7-enoyl, n-C14:1) [periplasm]
   Genes: WP_075844190.1 or BQ9843_RS05815 [WP_075844258_1]

46. Phosphatidylglycerol transport via ABC system (n-C16:0, periplasm)
   ATP [cytosol] + H2O [cytosol] + Phosphatidylglycerol (dihexadecanoyl, n-C16:0) [cytosol] -> ADP [cytosol] + H+ [cytosol] + Phosphate [cytosol] + Phosphatidylglycerol (dihexadecanoyl, n-C16:0) [periplasm]
   Genes: WP_075844190.1 or BQ9843_RS05815 [WP_075844258_1]

47. Phosphatidylglycerol transport via ABC system (n-C16:1, periplasm)
   ATP [cytosol] + H2O [cytosol] + Phosphatidylglycerol (dihexadec-9-enoyl, n-C16:1) [cytosol] -> ADP [cytosol] + H+ [cytosol] + Phosphate [cytosol] + Phosphatidylglycerol (dihexadec-9-enoyl, n-C16:1) [periplasm]
   Genes: WP_075844190.1 or BQ9843_RS05815 [WP_075844258_1]

48. Phosphatidylglycerol transport via ABC system (n-C18:0, periplasm)
   ATP [cytosol] + H2O [cytosol] + Phosphatidylglycerol (dioctadecanoyl, n-C18:0) [cytosol] -> ADP [cytosol] + H+ [cytosol] + Phosphate [cytosol] + Phosphatidylglycerol (dioctadecanoyl, n-C18:0) [periplasm]
   Genes: WP_075844190.1 or BQ9843_RS05815 [WP_075844258_1]

49. Phosphatidylglycerol transport via ABC system (n-C18:1, periplasm)
   ATP [cytosol] + H2O [cytosol] + Phosphatidylglycerol (dioctadec-11-enoyl, n-C18:1) [cytosol] -> ADP [cytosol] + H+ [cytosol] + Phosphate [cytosol] + Phosphatidylglycerol (dioctadec-11-enoyl, n-C18:1) [periplasm]
   Genes: WP_075844190.1 or BQ9843_RS05815 [WP_075844258_1]

50. Phosphatidylglycerophosphate transport via ABC system (n-C12:0, periplasm)
   ATP [cytosol] + H2O [cytosol] + Phosphatidylglycerophosphate (didodecanoyl, n-C12:0) [cytosol] -> ADP [cytosol] + H+ [cytosol] + Phosphate [cytosol] + Phosphatidylglycerophosphate (didodecanoyl, n-C12:0) [periplasm]
   Genes: WP_075844190.1 or BQ9843_RS05815 [WP_075844258_1]

51. Phosphatidylglycerophosphate transport via ABC system (n-C14:0, periplasm)
   ATP [cytosol] + H2O [cytosol] + Phosphatidylglycerophosphate (ditetradecanoyl, n-C14:0) [cytosol] -> ADP [cytosol] + H+ [cytosol] + Phosphate [cytosol] + Phosphatidylglycerophosphate (ditetradecanoyl, n-C14:0) [periplasm]
   Genes: WP_075844190.1 or BQ9843_RS05815 [WP_075844258_1]

52. Phosphatidylglycerophosphate transport via ABC system (n-C14:1, periplasm)
   ATP [cytosol] + H2O [cytosol] + Phosphatidylglycerophosphate (ditetradec-7-enoyl, n-C14:1) [cytosol] -> ADP [cytosol] + H+ [cytosol] + Phosphate [cytosol] + Phosphatidylglycerophosphate (ditetradec-7-enoyl, n-C14:1) [periplasm]
   Genes: WP_075844190.1 or BQ9843_RS05815 [WP_075844258_1]

53. Phosphatidylglycerophosphate transport via ABC system (n-C16:0, periplasm)
   ATP [cytosol] + H2O [cytosol] + Phosphatidylglycerophosphate (dihexadecanoyl, n-C16:0) [cytosol] -> ADP [cytosol] + H+ [cytosol] + Phosphate [cytosol] + Phosphatidylglycerophosphate (dihexadecanoyl, n-C16:0) [periplasm]
   Genes: WP_075844190.1 or BQ9843_RS05815 [WP_075844258_1]

54. Phosphatidylglycerophosphate transport via ABC system (n-C16:1, periplasm)
   ATP [cytosol] + H2O [cytosol] + Phosphatidylglycerophosphate (dihexadec-9-enoyl, n-C16:1) [cytosol] -> ADP [cytosol] + H+ [cytosol] + Phosphate [cytosol] + Phosphatidylglycerophosphate (dihexadec-9-enoyl, n-C16:1) [periplasm]
   Genes: WP_075844190.1 or BQ9843_RS05815 [WP_075844258_1]

55. Phosphatidylglycerophosphate transport via ABC system (n-C18:0, periplasm)
   ATP [cytosol] + H2O [cytosol] + Phosphatidylglycerophosphate (dioctadecanoyl, n-C18:0) [cytosol] -> ADP [cytosol] + H+ [cytosol] + Phosphate [cytosol] + Phosphatidylglycerophosphate (dioctadecanoyl, n-C18:0) [periplasm]
   Genes: WP_075844190.1 or BQ9843_RS05815 [WP_075844258_1]

56. Phosphatidylglycerophosphate transport via ABC system (n-C18:1, periplasm)
   ATP [cytosol] + H2O [cytosol] + Phosphatidylglycerophosphate (dioctadec-11-enoyl, n-C18:1) [cytosol] -> ADP [cytosol] + H+ [cytosol] + Phosphate [cytosol] + Phosphatidylglycerophosphate (dioctadec-11-enoyl, n-C18:1) [periplasm]
   Genes: WP_075844190.1 or BQ9843_RS05815 [WP_075844258_1]

57. Putrescine/ornithine antiporter (periplasm)
   Ornithine [cytosol] + Putrescine [periplasm] <-> Putrescine [cytosol] + Ornithine [periplasm]
   Genes: BQ9843_RS07735 [WP_075844554_1] or BQ9843_RS07745 [WP_075844557_1]

58. Putrescine transport in via proton symport
   H+ [periplasm] + Putrescine [periplasm] -> H+ [cytosol] + Putrescine [cytosol]
   Genes: BQ9843_RS07735 [WP_075844554_1] or BQ9843_RS07745 [WP_075844557_1]

59. Salmochelin S4 transport via ABC system periplasm
   ATP [cytosol] + H2O [cytosol] + Salmochelin-S4 [cytosol] -> ADP [cytosol] + H+ [cytosol] + Phosphate [cytosol] + Salmochelin-S4 [periplasm]
   Genes: BQ9843_RS01645 [WP_075843612_1]

60. L-tryptophan reversible transport via proton symport (periplasm)
   H+ [periplasm] + L-Tryptophan [periplasm] <-> H+ [cytosol] + L-Tryptophan [cytosol]

61. L-arabinose transport via proton symport (periplasm)
   L-Arabinose [periplasm] + H+ [periplasm] <-> L-Arabinose [cytosol] + H+ [cytosol]

62. L-arabinose transport via proton antiport (periplasm)
   L-Arabinose [cytosol] + H+ [periplasm] -> H+ [cytosol] + L-Arabinose [periplasm]
   Genes: BQ9843_RS00900 [WP_075843512_1]

63. Arsenate reversible transport via symport (periplasm)
   H+ [periplasm] + Arsenate [periplasm] <-> Arsenate [cytosol] + H+ [cytosol]
   Genes: BQ9843_RS02615 [WP_075843784_1]

64. Arsenate transporter via sodium antiport (periplasm)
   Arsenate [cytosol] + Sodium [periplasm] -> Sodium [cytosol] + Arsenate [periplasm]

65. Lactose transport via proton aniport (periplasm)
   Lactose [cytosol] + H+ [periplasm] -> H+ [cytosol] + Lactose [periplasm]
   Genes: BQ9843_RS00900 [WP_075843512_1]

66. Lactose transport via proton symport (periplasm)
   H+ [periplasm] + Lactose [periplasm] <-> H+ [cytosol] + Lactose [cytosol]

67. Melibiose transport in via symport (periplasm)
   H+ [periplasm] + Melibiose [periplasm] -> H+ [cytosol] + Melibiose [cytosol]

68. Melibiose transport in via antiport (periplasm)
   Melibiose [cytosol] + H+ [periplasm] -> H+ [cytosol] + Melibiose [periplasm]
   Genes: BQ9843_RS00900 [WP_075843512_1]

Genes: BQ9843_RS05060, BQ9843_RS00210, BQ9843_RS00900, BQ9843_RS01580, WP_083647932.1, BQ9843_RS02615, BQ9843_RS01590, WP_083647959.1, BQ9843_RS01775, BQ9843_RS01645, BQ9843_RS07260, WP_075844190.1, BQ9843_RS05815, BQ9843_RS07735, BQ9843_RS07745

Subsystem: Transport, Inner Membrane